One subsystem of Path2Models BMID000000141562, a genome-scale metabolic model of Burkholderia sp. (strain CCGE1003): 48 reactions and 93 genes.
The model assigns no subsystems; reactions are grouped by the KEGG pathway of their KEGG reaction, so a group may be only a fragment of its pathway. Arrows are two-way because the pipeline did not curate directions.

reaction | equation | compartment | EC | gene rule | PMID
3-Phosphoserine:2-oxoglutarate aminotransferase | 2-oxoglutarate + O-phospho-L-serine <-> 3-phospho-hydroxypyruvate + L-glutamate | intracellular | 2.6.1.52 | BC1003_2606 or MetaCyc_GBXV_2649_MONOMER | -
3-Phospho-D-glycerate:NAD+ 2-oxidoreductase | H(+) + NADH(2-) + 3-phospho-hydroxypyruvate <-> 3-phospho-D-glycerate + NAD(+) | intracellular | 1.1.1.95 | BC1003_0064 or BC1003_3555 | -
2-Phospho-D-glycerate 2,3-phosphomutase | 3-phospho-D-glycerate <-> 2-phospho-D-glycerate | intracellular | 5.4.2.1, 5.4.2.4 | BC1003_0268 or BC1003_2294 or BC1003_2929 or MetaCyc_GBXV_4488_MONOMER or MetaCyc_GBXV_271_MONOMER or MetaCyc_GBXV_1188_MONOMER or MetaCyc_GBXV_2326_MONOMER or MetaCyc_GBXV_2980_MONOMER | -
ATP:(R)-glycerate 2-phosphotransferase | H(+) + 2-phospho-D-glycerate + ADP <-> D-glycerate + ATP | intracellular | 2.7.1.165, 2.7.1.31 | MetaCyc_GBXV_1622_MONOMER | -
ATP:(R)-glycerate 3-phosphotransferase | H(+) + 3-phospho-D-glycerate + ADP <-> D-glycerate + ATP | intracellular | 2.7.1.31 | BC1003_1599 or MetaCyc_GBXV_1622_MONOMER | -
D-Glycerate:NAD+ 2-oxidoreductase | H(+) + NADH(2-) + 3-hydroxypyruvate <-> D-glycerate + NAD(+) | intracellular | 1.1.1.26, 1.1.1.29, 1.1.1.79, 1.1.1.81 | BC1003_0191 or BC1003_4338 | -
D-Glycerate:NADP+ 2-oxidoreductase | H(+) + 3-hydroxypyruvate + NADPH <-> D-glycerate + NADP(+) | intracellular | 1.1.1.79, 1.1.1.81, 1.1.1.92 | BC1003_0191 or BC1003_4338 | -
p-Cumic alcohol:NADP+ oxidoreductase | H2O + betaine aldehyde + NADP(+) <-> 2 H(+) + betaine + NADPH | intracellular | 1.2.1.8 | BC1003_5027 or BC1003_5872 | -
p-cumic alcohol:NAD+ oxidoreductase | H2O + betaine aldehyde + NAD(+) <-> 2 H(+) + NADH(2-) + betaine | intracellular | 1.2.1.3, 1.2.1.8 | BC1003_5027 or BC1003_5872 or MetaCyc_GBXV_5957_MONOMER or MetaCyc_GBXV_3935_MONOMER or MetaCyc_GBXV_5102_MONOMER | -
Trimethylaminoacetate:L-homosysteine S-methyltransferase | homocysteine zwitterion + betaine <-> N,N-dimethylglycine zwitterion + L-methionine zwitterion | intracellular | 2.1.1.5 | BC1003_0215 or BC1003_0216 | -
L-threonine:NAD+ oxidoreductase | 2 H(+) + NADH(2-) + L-2-amino-3-oxobutanoate <-> L-threonine zwitterion + NAD(+) | intracellular | 1.1.1.103 | BC1003_4757 or MetaCyc_GBXV_4832_MONOMER | -
L-Homoserine:NAD+ oxidoreductase | H(+) + NADH(2-) + L-aspartate 4-semialdehyde <-> L-homoserine zwitterion + NAD(+) | intracellular | 1.1.1.3 | BC1003_1520 | -
ATP:L-homoserine O-phosphotransferase | H(+) + O-phosphonato-L-homoserine(2-) + ADP <-> ATP + L-homoserine zwitterion | intracellular | 2.7.1.39 | BC1003_4554 or MetaCyc_GBXV_4629_MONOMER | -
L-homoserine:NADP+ oxidoreductase | H(+) + L-aspartate 4-semialdehyde + NADPH <-> L-homoserine zwitterion + NADP(+) | intracellular | 1.1.1.3 | BC1003_1520 or MetaCyc_GBXV_1541_MONOMER | -
L-Aspartate-4-semialdehyde:NADP+ oxidoreductase (phosphorylating) | H(+) + 4-phosphonato-L-aspartic acid(2-) + NADPH <-> L-aspartate 4-semialdehyde + NADP(+) + phosphate | intracellular | 1.2.1.11 | BC1003_4593 or MetaCyc_GBXV_4668_MONOMER | -
L-2,4-diaminobutyrate:2-oxoglutarate 4-aminotransferase | 2-oxoglutarate + L-2,4-diazaniumylbutyrate <-> L-aspartate 4-semialdehyde + L-glutamate | intracellular | 2.6.1.-, 2.6.1.76 | BC1003_5089 | -
L-Aspartate-4-semialdehyde:NAD+ oxidoreductase | H2O + L-aspartate 4-semialdehyde + NAD(+) <-> H(+) + H(+) + NADH(2-) + L-aspartate(1-) | intracellular | 1.2.1.- | BC1003_5088 | -
ATP:L-aspartate 4-phosphotransferase | ATP + L-aspartate(1-) <-> 4-phosphonato-L-aspartic acid(2-) + ADP | intracellular | 2.7.2.4 | BC1003_1239 or MetaCyc_GBXV_5510_MONOMER or MetaCyc_GBXV_1250_MONOMER | -
dihydrolipoylprotein:NAD+ oxidoreductase | H(+) + NADH(2-) + lipoylprotein <-> dihydrolipoylprotein + NAD(+) | intracellular | 1.8.1.4 | BC1003_1155 or BC1003_1987 or BC1003_5962 | -
S-aminomethyldihydrolipoylprotein:(6S)-tetrahydrofolate aminomethyltransferase (ammonia-forming) | NH4(+) + dihydrolipoylprotein + (6R)-5,10-methylenetetrahydrofolate <-> (6S)-5,6,7,8-tetrahydrofolate + S(8)-aminomethyldihydrolipoylprotein | intracellular | 2.1.2.10 | BC1003_3424 or BC1003_0487 or BC1003_5876 | -
glycine:lipoylprotein oxidoreductase (decarboxylating and acceptor-aminomethylating) | CO(2) + S(8)-aminomethyldihydrolipoylprotein <-> glycine + lipoylprotein | intracellular | 1.4.4.2 | BC1003_3426 | -
L-Serine:glyoxylate aminotransferase | L-serine + glyoxylate <-> glycine + 3-hydroxypyruvate | intracellular | 2.6.1.45 | BC1003_4693 or BC1003_0487 or BC1003_5876 or MetaCyc_GBXV_4768_MONOMER | -
L-Allothreonine acetaldehyde-lyase | glycine + acetaldehyde <-> L-allothreonine zwitterion | intracellular | 4.1.2.48, 4.1.2.49, 4.1.2.5 | BC1003_2435 or BC1003_4255 | -
sarcosine:oxygen oxidoreductase (demethylating) | H2O + sarcosine + dioxygen <-> hydrogen peroxide + glycine + formaldehyde | intracellular | 1.5.3.1 | BC1003_4327 or BC1003_4777 or BC1003_5201 or BC1003_5493 or BC1003_5864 or BC1003_5865 or BC1003_5866 or BC1003_5867 or MetaCyc_GBXV_5949_MONOMER or MetaCyc_GBXV_5951_MONOMER or MetaCyc_GBXV_5952_MONOMER | -
sarcosine:electron-transfer flavoprotein oxidoreductase (demethylating) | H2O + Electron-transferring flavoprotein + sarcosine <-> a reduced electron-transfer flavoprotein + glycine + formaldehyde | intracellular | 1.5.8.3 | BC1003_4327 or BC1003_4777 or BC1003_5201 or BC1003_5493 or BC1003_5864 or BC1003_5865 or BC1003_5866 or BC1003_5867 | -
5,10-Methylenetetrahydrofolate:glycine hydroxymethyltransferase | (6R)-5,10-methylenetetrahydrofolate + H2O + glycine <-> L-serine + (6S)-5,6,7,8-tetrahydrofolate | intracellular | 2.1.2.1 | BC1003_0487 or BC1003_5876 or BC1003_3424 or MetaCyc_GBXV_492_MONOMER or MetaCyc_GBXV_2470_MONOMER or MetaCyc_GBXV_5961_MONOMER | -
L-Serine:pyruvate aminotransferase | pyruvate + L-serine <-> L-alanine zwitterion + 3-hydroxypyruvate | intracellular | 2.6.1.51 | BC1003_4693 | -
O-phospho-L-serine phosphohydrolase | H2O + O-phospho-L-serine <-> L-serine + phosphate | intracellular | 3.1.3.2, 3.1.3.26, 3.1.3.3, 3.1.3.8 | BC1003_1565 or MetaCyc_GBXV_1587_MONOMER | -
L-serine ammonia-lyase | NH4(+) + pyruvate <-> L-serine | intracellular | 4.2.1.13, 4.3.1.15, 4.3.1.17, 4.3.1.19 | BC1003_3428 or BC1003_5863 or BC1003_0365 or BC1003_1583 or BC1003_1828 or BC1003_2697 or BC1003_5083 or MetaCyc_GBXV_3497_MONOMER or MetaCyc_GBXV_5948_MONOMER | -
CDP-diacylglycerol:L-serine 3-phosphatidyltransferase | H(+) + CMP + 3-sn-phosphatidyl-L-serine <-> a CDP-diacylglycerol + L-serine | intracellular | 2.7.8.8 | BC1003_2331 or MetaCyc_GBXV_2364_MONOMER | -
L-serine hydro-lyase [adding 1-C-(indol-3-yl)glycerol 3-phosphate; L-tryptophan and glyceraldehyde-3-phosphate-forming] | H2O + D-glyceraldehyde 3-phosphate + L-tryptophan zwitterion <-> L-serine + (1S,2R)-1-C-(indol-3-yl)glycerol 3-phosphate(2-) | intracellular | 4.2.1.20 | BC1003_4587 or BC1003_4589 or MetaCyc_GBXV_4664_MONOMER or MetaCyc_GBXV_4662_MONOMER | -
L-serine hydro-lyase (adding homocysteine; L-cystathionine-forming) | H2O + L-cystathionine dizwitterion <-> homocysteine zwitterion + L-serine | intracellular | 4.2.1.22 | MetaCyc_GBXV_2635_MONOMER | -
L-threonine acetaldehyde-lyase (glycine-forming) | glycine + acetaldehyde <-> L-threonine zwitterion | intracellular | 4.1.2.48, 4.1.2.5 | BC1003_2435 or BC1003_4255 or MetaCyc_GBXV_2470_MONOMER or MetaCyc_GBXV_4324_MONOMER | -
L-threonine ammonia-lyase (2-oxobutanoate-forming) | NH4(+) + 2-oxobutanoate <-> L-threonine zwitterion | intracellular | 4.3.1.19 | BC1003_0365 or BC1003_1583 or BC1003_1828 or BC1003_2697 or BC1003_5083 or MetaCyc_GBXV_3497_MONOMER | -
O-phospho-L-homoserine phosphate-lyase (adding water;L-threonine-forming) | O-phosphonato-L-homoserine(2-) + H2O <-> L-threonine zwitterion + phosphate | intracellular | 4.2.3.1, 4.2.99.2 | BC1003_1521 or MetaCyc_GBXV_1542_MONOMER | -
Acetyl-CoA:glycine C-acetyltransferase | H(+) + CoA + L-2-amino-3-oxobutanoate <-> acetyl-CoA(4-) + glycine | intracellular | 2.3.1.29, 2.3.1.37 | BC1003_4758 or MetaCyc_GBXV_4833_MONOMER | -
Glycine:2-oxoglutarate aminotransferase | 2-oxoglutarate + glycine <-> glyoxylate + L-glutamate | intracellular | 2.6.1.4, 2.6.1.44 | BC1003_4693 | -
Glycine:ferricytochrome-c oxidoreductase (deaminating) | H2O + 2 ferricytochrome c + glycine <-> 2 H(+) + NH4(+) + 2 ferrocytochrome c + glyoxylate | intracellular | 1.4.2.1 | BC1003_4693 | -
glycine:oxygen oxidoreductase (deaminating) | H2O + glycine + dioxygen <-> NH4(+) + hydrogen peroxide + glyoxylate | intracellular | 1.4.3.19, 1.4.3.3 | BC1003_4693 | -
D-serine ammonia-lyase | NH4(+) + pyruvate <-> D-serine zwitterion | intracellular | 4.3.1.18 | BC1003_0359 | -
aminoacetone:oxygen oxidoreductase(deaminating) | NH4(+) + hydrogen peroxide + methylglyoxal <-> ammonioacetone + H2O + dioxygen | intracellular | 1.4.3.21, 1.4.3.4 | - | -
choline,reduced-ferredoxin:oxygen oxidoreductase | 2 H(+) + 2 reduced ferredoxin + dioxygen + choline <-> 2 oxidized ferredoxin + 2 H2O + betaine aldehyde | intracellular | 1.14.15.7 | BC1003_4543 | -
choline:acceptor 1-oxidoreductase | choline + an oxidized electron acceptor <-> AH2 + betaine aldehyde | intracellular | 1.1.99.1 | BC1003_0713 or BC1003_1703 or BC1003_3470 or BC1003_5871 or MetaCyc_GBXV_5956_MONOMER | -
R08557 | H(+) + NADH(2-) + betaine aldehyde <-> NAD(+) + choline | intracellular | 1.1.1.-, 1.1.1.1, 1.1.99.1 | BC1003_0713 or BC1003_1703 or BC1003_3470 or BC1003_5871 or MetaCyc_GBXV_5956_MONOMER | -
R08558 | H(+) + betaine aldehyde + NADPH <-> NADP(+) + choline | intracellular | 1.1.1.-, 1.1.1.1 | BC1003_0713 or BC1003_1703 or BC1003_3470 or BC1003_5871 | -
L-cystathionine cysteine-lyase (deaminating; 2-oxobutanoate-forming) | H2O + L-cystathionine dizwitterion <-> NH4(+) + 2-oxobutanoate + L-cysteine zwitterion | intracellular | 4.4.1.1 | MetaCyc_GBXV_2635_MONOMER | -
R09800 | H2O + ectoine zwitterion <-> N-alpha-Acetyl-L-2,4-diaminobutyrate | intracellular | 4.2.1.108 | BC1003_5085 | -
N2-acetyl-L-2,4-diaminobutanoate amidohydrolase | H2O + N-alpha-Acetyl-L-2,4-diaminobutyrate <-> acetate + L-2,4-diazaniumylbutyrate | intracellular | 3.5.1.- | BC1003_5086 | -

Subsystem: Glycine, serine and threonine metabolism